Organism: Plasmodium falciparum

Inferred computationally, by protein orthology, from the curated human pathway; names of forms and residue numbers follow that pathway's proteins.

Steps:

Step 1. GSS:Mg2+ dimer synthesizes GSH
Reaction: gGluCys + L-glycine + ATP => GSH + Pi + ADP
Takes place in: cytosol
Catalyst: GSS:Mg2+ dimer, glutathione synthase activity (EC 6.3.2.3)
Negative regulators: GSH
Where:
  gGluCys = L-gamma-glutamyl-L-cysteinate(1-)
  L-glycine = glycine zwitterion
  GSH = glutathionate(1-)
  GSS:Mg2+ dimer = complex of 2 GSS (PF3D7_0512200), 2 Mg2+
Evidence (PubMed): 7646467, 10369661
Leads on, in another pathway, to: Glutathione conjugation of cytosolic substrates

Participating genes (1): PF3D7_0512200

These steps make up the pathway: Glutathione synthesis and recycling
Reactome R-PFA-174403; GO: glutathione metabolic process (GO:0006749)

Part of: Glutathione conjugation

Evidence (PubMed): 3053703